A KEGG organism pathway
Organism: Phototrophicus methaneseepsis (Prokaryotes > Bacteria > Chloroflexota > Phototrophicus)
Genes are placed on KEGG's reference pathway by orthology. The organism may not use every step.

[Reactions]
  Dimethylallyl diphosphate + Isopentenyl diphosphate <=> Diphosphate + Geranyl diphosphate (R01658, EC 2.5.1.1). Catalysed by geranylgeranyl diphosphate synthase, type I: G4Y79_15895.
  Geranyl diphosphate + Isopentenyl diphosphate <=> Diphosphate + trans,trans-Farnesyl diphosphate (R02003, EC 2.5.1.10). Catalysed by geranylgeranyl diphosphate synthase, type I: G4Y79_15895.
  trans,trans-Farnesyl diphosphate + Isopentenyl diphosphate <=> Diphosphate + Geranylgeranyl diphosphate (R02061, EC 2.5.1.29). Catalysed by geranylgeranyl diphosphate synthase, type I: G4Y79_15895.
  L-Serine => O-Phospho-L-serine. ATP + L-Serine <=> ADP + O-Phospho-L-serine (R12344, EC 2.7.1.225). Catalysed by L-serine kinase (ATP) / ParB family transcriptional regulator, heme-responsive regulator: G4Y79_15610.

Name of this pathway: Biosynthesis of various other secondary metabolites - Phototrophicus methaneseepsis
KEGG pathway pmet00997
Class: Metabolism > Biosynthesis of other secondary metabolites
